Glycine, serine and threonine metabolism in Oscillibacter sp. CAG:241 & CIM:MAG 164 1 (metagenomic species pangenome msp_0352)
Subsystem of Gut microbiome atlas model msp_0352, a genome-scale metabolic model of Oscillibacter sp. CAG:241 & CIM:MAG 164 1 (metagenomic species pangenome msp_0352). It holds 24 reactions.
The model file names no subsystems; reactions are grouped by the subsystem or pathway that their identifiers have in BiGG, VMH, KEGG or MetaCyc, so a group may be only a fragment of its pathway.

reaction | equation | compartment | EC | gene rule | PMID
rxn00337: ATP:L-aspartate 4-phosphotransferase | ATP + L-Aspartate + H+ ⇌ ADP + 4-Phospho-L-aspartate | cytosol | 2.7.2.4 | - | -
rxn01643: L-Aspartate-4-semialdehyde:NADP+ oxidoreductase (phosphorylating) | NADP + Phosphate + L-Aspartate4-semialdehyde ⇌ NADPH + 4-Phospho-L-aspartate | cytosol | 1.2.1.11 | - | -
rxn00433: Sarcosine:oxygen oxidoreductase (demethylating) | H2O + O2 + Sarcosine → H2O2 + Glycine + Formaldehyde | cytosol | 1.5.3.1 | - | -
rxn00275: Glycine:2-oxoglutarate aminotransferase | 2-Oxoglutarate + Glycine ⇌ L-Glutamate + Glyoxalate | cytosol | 2.6.1.4 | - | -
rxn02914: 3-Phosphoserine:2-oxoglutarate aminotransferase | 2-Oxoglutarate + phosphoserine ⇌ L-Glutamate + 3-Phosphonooxypyruvate | cytosol | 2.6.1.52 | - | -
rxn04786: L-2,4-diaminobutyrate:2-oxoglutarate 4-aminotransferase | L-Glutamate + L-Aspartate4-semialdehyde ⇌ 2-Oxoglutarate + L-2,4-Diaminobutyrate | cytosol | 2.6.1.76 | - | -
rxn07465: L-2,4-diaminobutanoate carboxy-lyase | H+ + L-2,4-Diaminobutyrate → CO2 + 1,3-Propanediamine | cytosol | 4.1.1.86 | - | -
rxn01101: 3-Phospho-D-glycerate:NAD+ 2-oxidoreductase | NADH + H+ + 3-Phosphonooxypyruvate → NAD + 3-Phosphoglycerate | cytosol | 1.1.1.95 | - | -
rxn00424: L-Serine:glyoxylate aminotransferase | Glyoxalate + L-Serine ⇌ Glycine + Hydroxypyruvate | cytosol | 2.6.1.45 | - | -
rxn00541: L-Threonine acetaldehyde-lyase | Glycine + Acetaldehyde → L-Threonine | cytosol | 4.1.2.5 | - | -
rxn00737: L-threonine ammonia-lyase | L-Threonine → NH3 + 2-Oxobutyrate | cytosol | 4.3.1.19 | - | -
rxn00742: L-Cystathionine Lysteine-lyase (deaminating) | H2O + Cystathionine ⇌ NH3 + L-Cysteine + 2-Oxobutyrate | cytosol | 4.4.1.1 | - | -
rxn00692: 5,10-Methylenetetrahydrofolate:glycine hydroxymethyltransferase | H2O + Glycine + 5-10-Methylenetetrahydrofolate ⇌ L-Serine + Tetrahydrofolate | cytosol | 2.1.2.1 | - | -
rxn00165: L-serine ammonia-lyase | L-Serine → NH3 + Pyruvate | cytosol | 4.2.1.13, 4.3.1.15, 4.3.1.17, 4.3.1.19 | - | -
rxn00422: L-Serine:pyruvate aminotransferase | Pyruvate + L-Serine ⇌ L-Alanine + Hydroxypyruvate | cytosol | 2.6.1.51 | - | -
rxn01011: D-Glycerate:NADP+ 2-oxidoreductase | NADH + H+ + Hydroxypyruvate → NAD + Glycerate | cytosol | 1.1.1.26, 1.1.1.29, 1.1.1.81 | - | -
rxn01013: D-Glycerate:NADP+ 2-oxidoreductase | NADPH + H+ + Hydroxypyruvate → NADP + Glycerate | cytosol | 1.1.1.79, 1.1.1.81 | - | -
rxn01964: L-Serine hydro-lyase (adding indoleglycerol-phosphate) | L-Serine + Indoleglycerol phosphate → H2O + L-Tryptophan + Glyceraldehyde3-phosphate | cytosol | 4.2.1.20 | - | -
rxn06044: CDPdiacylglycerol:L-serine 3-O-phosphatidyltransferase | L-Serine + CDP-diacylglycerol → CMP + H+ + ps_BS | cytosol | 2.7.8.8 | - | -
rxn06600: S-aminomethyldihydrolipoylprotein:(6S)-tetrahydrofolate | Tetrahydrofolate + S-Aminomethyldihydrolipoylprotein ⇌ NH3 + 5-10-Methylenetetrahydrofolate + Dihydrolipolprotein | cytosol | 2.1.2.10 | - | -
rxn06493: dihydrolipoylprotein:NAD+ oxidoreductase | NAD + Dihydrolipolprotein ⇌ NADH + H+ + Lipoylprotein | cytosol | 1.8.1.4 | - | -
rxn06377: glycine:lipoylprotein oxidoreductase (decarboxylating and | Glycine + H+ + Lipoylprotein → CO2 + S-Aminomethyldihydrolipoylprotein | cytosol | 1.4.4.2 | - | -
rxn01069: O-Phospho-L-homoserine phospho-lyase (adding water) | H2O + O-Phospho-L-homoserine → Phosphate + H+ + L-Threonine | cytosol | 4.2.3.1, 4.2.99.2 | - | -
rxn04142: L-Allothreonine acetaldehyde-lyase | L-Allothreonine → Glycine + Acetaldehyde | cytosol | 4.1.2.5 | - | -